One subsystem of EMBL GEMs Pelobacter acetylenicus DSM 3246, a genome-scale metabolic model of Pelobacter acetylenicus DSM 3246: 27 reactions and 20 genes.
The model file names no subsystems; reactions are grouped by the subsystem or pathway that their identifiers have in BiGG, VMH, KEGG or MetaCyc, so a group may be only a fragment of its pathway.

- N2-Acetyl-L-ornithine + H2O => Acetate + Ornithine in the cytosol. Acetylornithine deacetylase (EC 3.5.1.16), no gene assigned.
- Carbamoyl phosphate + Ornithine <=> L-Citrulline + H+ + Phosphate in the cytosol. Ornithine carbamoyltransferase (EC 2.1.3.3), encoded by WP_072287037.1.
- L-Aspartate + ATP + L-Citrulline => AMP + N(omega)-(L-Arginino)succinate + H+ + Diphosphate in the cytosol. Argininosuccinate synthase (EC 6.3.4.5), encoded by WP_072287036.1 or WP_072287837.1.
- N(omega)-(L-Arginino)succinate <=> L-Arginine + Fumarate in the cytosol. Argininosuccinate lyase (EC 4.3.2.1), encoded by WP_072287035.1.
- L-Arginine + H+ => Agmatine + CO2 in the cytosol. Arginine decarboxylase (EC 4.1.1.19), no gene assigned.
- 2-Oxoglutarate + Ornithine => L-Glutamate + L-Glutamate 5-semialdehyde in the cytosol. Ornithine transaminase (EC 2.6.1.13), encoded by WP_072287303.1.
- L-Glutamate 5-semialdehyde => 1-Pyrroline-5-carboxylate + H+ + H2O in the cytosol. L-glutamate 5-semialdehyde dehydratase (spontaneous), spontaneous (no gene).
- 1-Pyrroline-5-carboxylate + 2 H+ + NADPH => NADP+ + L-Proline in the cytosol. Pyrroline-5-carboxylate reductase (EC 1.5.1.2), encoded by WP_072288094.1.
- 1-Pyrroline-5-carboxylate + 2 H+ + NADH => NAD+ + L-Proline in the cytosol. Pyrroline-5-carboxylate reductase(nadh) (EC 1.5.99.8), encoded by WP_072288094.1.
- Acetyl-CoA + L-Glutamate => N-Acetyl-L-glutamate + CoA + H+ in the cytosol. N-acetylglutamate synthase (EC 2.3.1.1), encoded by WP_072287121.1.
- N-Acetyl-L-glutamate + ATP => N-Acetyl-L-glutamyl 5-phosphate + ADP in the cytosol. Acetylglutamate kinase (EC 2.7.2.8), encoded by WP_072287039.1.
- N-Acetyl-L-glutamate 5-semialdehyde + NADP+ + Phosphate <=> N-Acetyl-L-glutamyl 5-phosphate + H+ + NADPH in the cytosol. N-acetyl-g-glutamyl-phosphate reductase (EC 1.2.1.38), encoded by WP_072288204.1.
- N2-Acetyl-L-ornithine + 2-Oxoglutarate <=> N-Acetyl-L-glutamate 5-semialdehyde + L-Glutamate in the cytosol. Acetylornithine transaminase (EC 2.6.1.11), encoded by WP_072287038.1.
- ATP + L-Glutamate => ADP + L-Glutamate 5-phosphate in the cytosol. Glutamate 5-kinase (EC 2.7.2.11), encoded by WP_072286900.1.
- L-Glutamate 5-phosphate + H+ + NADPH => L-Glutamate 5-semialdehyde + NADP+ + Phosphate in the cytosol. Glutamate-5-semialdehyde dehydrogenase (EC 1.2.1.41), encoded by WP_072286901.1.
- L-Glutamate + 2-keto-4-methylthiobutyrate => 2-Oxoglutarate + L-Methionine in the cytosol. 2-keto-4-methylthiobutyrate transamination (EC 2.6.1.5, 2.6.1.57), encoded by WP_072287846.1.
- 4-Aminobutanoate + 2-Oxoglutarate => L-Glutamate + Succinic semialdehyde in the cytosol. 4-aminobutyrate transaminase (EC 2.6.1.19), encoded by WP_072287015.1.
- H2O + NAD+ + Succinic semialdehyde => 2 H+ + NADH + Succinate in the cytosol. Succinate-semialdehyde dehydrogenase (NAD) (EC 1.2.1.24), encoded by WP_072285621.1.
- H2O + NADP+ + Succinic semialdehyde => 2 H+ + NADPH + Succinate in the cytosol. Succinate-semialdehyde dehydrogenase (NADP) (EC 1.2.1.79), encoded by WP_072285621.1.
- 2-Oxoglutarate + Putrescine => 4-Aminobutanal + L-Glutamate in the cytosol. Putrescine Transaminase (EC 2.6.1.82), encoded by WP_072287303.1.
- S-Adenosyl-L-methionine + H+ => S-Adenosylmethioninamine + CO2 in the cytosol. Adenosylmethionine decarboxylase (EC 4.1.1.50), no gene assigned.
- S-Adenosylmethioninamine + Putrescine => 5-Methylthioadenosine + H+ + Spermidine in the cytosol. Spermidine synthase (EC 2.5.1.16), no gene assigned.
- 5-Methylthioadenosine + Phosphate => Adenine + 5-Methylthio-5-deoxy-D-ribose 1-phosphate in the cytosol. 5  methylthioadenosine phosphorylase (EC 2.4.2.28), encoded by WP_072285436.1.
- 5-Methylthio-5-deoxy-D-ribose 1-phosphate <=> 5-Methylthio-5-deoxy-D-ribulose 1-phosphate in the cytosol. 5-methylthioribose-1-phosphate isomerase (EC 5.3.1.23), encoded by WP_072287223.1.
- 5-Methylthio-5-deoxy-D-ribulose 1-phosphate => H2O + 2,3-diketo-5-methylthio-1-phosphopentane in the cytosol. 5-Methylthio-5-deoxy-D-ribulose 1-phosphate dehydratase (EC 4.2.1.109), no gene assigned.
- H2O + O2 + 2,3-diketo-5-methylthio-1-phosphopentane => Formate + 2 H+ + Phosphate + 2-keto-4-methylthiobutyrate in the cytosol. 2,3-diketo-5-methylthio-1-phosphopentane degradation reaction, no gene assigned.
- 2 ATP + L-Glutamine + H2O + Bicarbonate => 2 ADP + Carbamoyl phosphate + L-Glutamate + 2 H+ + Phosphate in the cytosol. Carbamoyl-phosphate synthase (glutamine-hydrolysing) (EC 6.3.5.5), encoded by (WP_072286326.1 and WP_072287698.1) or (WP_072287698.1 and WP_072287699.1).

Subsystem: Arginine and proline metabolism